Lipoprotein biosynthesis (diacylglyceryl transfer) in Ulvibacter litoralis

Class: Protein modification. Proteins placed by automatic annotation (unreviewed entries).

Member: phosphatidylglycerol--prolipoprotein diacylglyceryl transferase (EC 2.5.1.145). Genes: lgt (SAMN05421855_1015, A0A1G7BVD2)
  L-cysteinyl-[prolipoprotein] + a 1,2-diacyl-sn-glycero-3-phospho-(1'-sn-glycerol) = an S-1,2-diacyl-sn-glyceryl-L-cysteinyl-[prolipoprotein] + sn-glycerol 1-phosphate + H(+) [RHEA:56712]
